MapMan bin: RNA processing > messenger ribonucleoparticle (mRNP) export > TREX/THO mRNP trafficking complex
Species: Brachypodium distachyon
Database: MapMan bin assignment (PLAZA 5.0)
Identifier: 16.10.1
Parent bin: RNA processing > messenger ribonucleoparticle (mRNP) export
Child terms with annotated genes: RNA processing > messenger ribonucleoparticle (mRNP) export > TREX/THO mRNP trafficking complex > THO subcomplex (8); RNA processing > messenger ribonucleoparticle (mRNP) export > TREX/THO mRNP trafficking complex > mRNA export adaptor activities (7); RNA processing > messenger ribonucleoparticle (mRNP) export > TREX/THO mRNP trafficking complex > helicase (UAP56) (3); RNA processing > messenger ribonucleoparticle (mRNP) export > TREX/THO mRNP trafficking complex > UAP56-associated mRNA export factor (MOS11) (1); RNA processing > messenger ribonucleoparticle (mRNP) export > TREX/THO mRNP trafficking complex > regulatory mRNA export factor (SDE5) (2); RNA processing > messenger ribonucleoparticle (mRNP) export > TREX/THO mRNP trafficking complex > regulatory mRNA export factor (ZC11A) (3)

RNA processing > messenger ribonucleoparticle (mRNP) export > TREX/THO mRNP trafficking complex > THO subcomplex (8):
LOC100825336 LOC100831686 LOC100832078 LOC100832556 LOC100834629 LOC100838230 LOC100843152 LOC100846277

RNA processing > messenger ribonucleoparticle (mRNP) export > TREX/THO mRNP trafficking complex > mRNA export adaptor activities (7):
LOC100820831 LOC100821328 LOC100823621 LOC100828658 LOC100829418 LOC100841511 LOC100843825

RNA processing > messenger ribonucleoparticle (mRNP) export > TREX/THO mRNP trafficking complex > helicase (UAP56) (3):
- LOC100824690 (DEAD-box ATP-dependent RNA helicase 15)
- LOC100826546 (DEAD-box ATP-dependent RNA helicase 15)
- LOC100826234 (DEAD-box ATP-dependent RNA helicase 15)

RNA processing > messenger ribonucleoparticle (mRNP) export > TREX/THO mRNP trafficking complex > UAP56-associated mRNA export factor (MOS11) (1):
- LOC100842684 (protein MODIFIER OF SNC1 11)

RNA processing > messenger ribonucleoparticle (mRNP) export > TREX/THO mRNP trafficking complex > regulatory mRNA export factor (SDE5) (2):
- LOC100828496 (putative nuclear RNA export factor SDE5)
- LOC100840106 (SMR domain-containing protein At5g58720)

RNA processing > messenger ribonucleoparticle (mRNP) export > TREX/THO mRNP trafficking complex > regulatory mRNA export factor (ZC11A) (3):
- LOC100830097 (zinc finger CCCH domain-containing protein 34-like)
- LOC100841804 (zinc finger CCCH domain-containing protein 32)
- LOC100846012 (zinc finger CCCH domain-containing protein 19)
